Path2Models BMID000000142733: Terpenoid backbone biosynthesis
Organism: Thielavia heterothallica (strain ATCC 42464 / BCRC 31852 / DSM 1799)
18 reactions and 18 genes.
The model assigns no subsystems; reactions are grouped by the KEGG pathway of their KEGG reaction, so a group may be only a fragment of its pathway. Arrows are two-way because the pipeline did not curate directions.

1. acetyl-CoA:acetoacetyl-CoA C-acetyltransferase (thioester-hydrolysing, carboxymethyl-forming), EC 2.3.3.10, 4.1.3.5
   H(+) + CoA + (3S)-3-hydroxy-3-methylglutaryl-CoA(5-) ⇌ acetoacetyl-CoA(4-) + H2O + acetyl-CoA(4-)  (intracellular)
   Genes: MYCTH_111934
   KEGG R01978

2. Acetyl-CoA:acetyl-CoA C-acetyltransferase, EC 2.3.1.16, 2.3.1.9
   CoA + acetoacetyl-CoA(4-) ⇌ 2 acetyl-CoA(4-)  (intracellular)
   Genes: MYCTH_105847 or MYCTH_2298614
   KEGG R00238

3. (R)-Mevalonate:NADP+ oxidoreductase (CoA acylating), EC 1.1.1.34
   2 H(+) + (3S)-3-hydroxy-3-methylglutaryl-CoA(5-) + 2 NADPH ⇌ CoA + (R)-mevalonate + 2 NADP(+)  (intracellular)
   Genes: MYCTH_114008
   KEGG R02082

4. ATP:(R)-mevalonate 5-phosphotransferase, EC 2.7.1.36
   H(+) + (R)-5-phosphonatomevalonate(3-) + ADP ⇌ ATP + (R)-mevalonate  (intracellular)
   Genes: MYCTH_66022
   KEGG R02245

5. (R)-Mevalonate:NAD+ oxidoreductase (CoA-acetylating), EC 1.1.1.88
   2 H(+) + 2 NADH(2-) + (3S)-3-hydroxy-3-methylglutaryl-CoA(5-) ⇌ CoA + (R)-mevalonate + 2 NAD(+)  (intracellular)
   Genes: MYCTH_114008
   KEGG R02081

6. Isopentenyl-diphosphate delta3-delta2-isomerase, EC 5.3.3.2
   Dimethylallyl diphosphate ⇌ Isopentenyl diphosphate  (intracellular)
   Genes: MYCTH_2298881
   KEGG R01123

7. ATP:(R)-5-diphosphomevalonate carboxy-lyase (adding ATP; isopentenyl-diphosphate-forming), EC 4.1.1.33
   H(+) + CO(2) + ADP + Isopentenyl diphosphate + phosphate ⇌ ATP + (R)-Mevalonate-5-diphosphate  (intracellular)
   Genes: MYCTH_83048
   KEGG R01121

8. ATP:(R)-5-phosphomevalonate phosphotransferase, EC 2.7.4.2
   (R)-Mevalonate-5-diphosphate + ADP ⇌ H(+) + ATP + (R)-5-phosphonatomevalonate(3-)  (intracellular)
   Genes: MYCTH_38472
   KEGG R03245

9. GPPSYN-RXN, EC 2.5.1.1, 2.5.1.10, 2.5.1.29
   Dimethylallyl diphosphate + Isopentenyl diphosphate ⇌ Geranyl diphosphate + diphosphate(3-)  (intracellular)
   Genes: MYCTH_115096 or MYCTH_2300227
   KEGG R01658

10. Geranyl-diphosphate:isopentenyl-diphosphate geranyltrans-transferase, EC 2.5.1.1, 2.5.1.10, 2.5.1.29
   Geranyl diphosphate + Isopentenyl diphosphate ⇌ diphosphate(3-) + Farnesyl diphosphate  (intracellular)
   Genes: MYCTH_115096 or MYCTH_2300227
   KEGG R02003

11. trans,trans-Farnesyl-diphosphate:isopentenyl-diphosphate farnesyltranstransferase, EC 2.5.1.29
   Farnesyl diphosphate + Isopentenyl diphosphate ⇌ diphosphate(3-) + Geranylgeranyl diphosphate  (intracellular)
   Genes: MYCTH_2300227
   KEGG R02061

12. geranylgeranyl-diphosphate:isopentenyl-diphosphate transferase (adding 2 isopentenyl units), EC 2.5.1.82
   Geranylgeranyl diphosphate + 2 Isopentenyl diphosphate ⇌ all-trans-Hexaprenyl diphosphate + 2 diphosphate(3-)  (intracellular)
   Genes: MYCTH_2308814
   KEGG R09246

13. (2E,6E)-farnesyl-diphosphate:isopentenyl-diphosphate farnesyltranstransferase (adding 3 isopentenyl units), EC 2.5.1.83
   Farnesyl diphosphate + 3 Isopentenyl diphosphate ⇌ all-trans-Hexaprenyl diphosphate + 3 diphosphate(3-)  (intracellular)
   Genes: MYCTH_2308814
   KEGG R09245

14. (2E,6E)-farnesyl-diphosphate:isopentenyl-diphosphate cistransferase (adding 10-55 isopentenyl units), EC 2.5.1.87
   Farnesyl diphosphate + Isopentenyl diphosphate ⇌ diphosphate(3-) + Dehydrodolichol diphosphate  (intracellular)
   Genes: MYCTH_2311525
   KEGG R05556

15. farnesyl-diphosphate:protein-cysteine farnesyltransferase, EC 2.5.1.58
   Farnesyl diphosphate + Protein-cysteine ⇌ diphosphate(3-) + S-Farnesyl protein  (intracellular)
   Genes: MYCTH_2300958 or MYCTH_2306596
   KEGG R09844

16. CAAX protease, EC 3.4.22.-, 3.4.24.84
   H2O + S-Farnesyl protein ⇌ a peptide + Protein C-terminal S-farnesyl-L-cysteine  (intracellular)
   Genes: MYCTH_49425 or MYCTH_2300946
   KEGG R09845

17. S-Adenosyl-L-methionine:protein-C-terminal-S-farnesyl-L-cysteine O-methyltransferase, EC 2.1.1.100
   S-adenosyl-L-homocysteine + Protein C-terminal S-farnesyl-L-cysteine methyl ester ⇌ S-adenosyl-L-methionine + Protein C-terminal S-farnesyl-L-cysteine  (intracellular)
   Genes: MYCTH_2303882
   KEGG R04496

18. S-(2E,6E)-farnesyl-L-cysteine oxidase, EC 1.8.3.5, 1.8.3.6
   H2O + dioxygen + S-(2E,6E)-farnesyl-L-cysteine ⇌ (2E,6E)-farnesal + hydrogen peroxide + L-cysteine zwitterion  (intracellular)
   Genes: MYCTH_2308190
   KEGG R09562

Genes: MYCTH_105847, MYCTH_2298614, MYCTH_111934, MYCTH_66022, MYCTH_114008, MYCTH_2298881, MYCTH_83048, MYCTH_38472, MYCTH_115096, MYCTH_2300227, MYCTH_2311525, MYCTH_2308814, MYCTH_2300958, MYCTH_2306596, MYCTH_49425, MYCTH_2300946, MYCTH_2303882, MYCTH_2308190